Phenylalanine, tyrosine and tryptophan biosynthesis - Sardina pilchardus (sardine)
KEGG pathway spil00400
Organism: Sardina pilchardus (sardine) (Eukaryotes > Animals > Fishes > other Teleostei)
Genes are placed on KEGG's reference pathway by orthology. The organism may not use every step.
Class: Metabolism > Amino acid metabolism

## Reactions
Phenylpyruvate <=> L-Phenylalanine. L-Phenylalanine + 2-Oxoglutarate <=> Phenylpyruvate + L-Glutamate (R00694, EC 2.6.1.1, 2.6.1.5). Catalysed by tyrosine aminotransferase: tat (134094145); aspartate aminotransferase, cytoplasmic: got1 (134063896), got1l1 (134088592); aspartate aminotransferase, mitochondrial: got2b (134069298), got2a (134094290).
3-(4-Hydroxyphenyl)pyruvate <=> L-Tyrosine. L-Tyrosine + 2-Oxoglutarate <=> 3-(4-Hydroxyphenyl)pyruvate + L-Glutamate (R00734, EC 2.6.1.1, 2.6.1.5). Catalysed by tyrosine aminotransferase: tat; aspartate aminotransferase, cytoplasmic: got1, got1l1; aspartate aminotransferase, mitochondrial: got2b, got2a.
L-Phenylalanine => Phenylpyruvate. L-Phenylalanine + H2O + Oxygen <=> Phenylpyruvate + Ammonia + Hydrogen peroxide (R00689, EC 1.4.3.2). Catalysed by L-amino-acid oxidase: il4i1 (134065634), 134102447.
L-Phenylalanine => L-Tyrosine. Tetrahydrobiopterin + L-Phenylalanine + Oxygen <=> Dihydrobiopterin + L-Tyrosine + H2O (R01795, EC 1.14.16.1). Catalysed by phenylalanine-4-hydroxylase: pah (134062151).
L-Tyrosine => 3-(4-Hydroxyphenyl)pyruvate. L-Tyrosine + H2O + Oxygen <=> 3-(4-Hydroxyphenyl)pyruvate + Ammonia + Hydrogen peroxide (R00729, EC 1.4.3.2). Catalysed by L-amino-acid oxidase: il4i1, 134102447.
